A KEGG organism pathway
Organism: Manduca sexta (tobacco hornworm) (Eukaryotes > Animals > Insects > Lepidoptera)
The steps and any description are KEGG's general ones. This genome's genes are matched to them by orthology.

[Reaction sequence 1]
1) D-Mannose => D-Mannose 6-phosphate. ATP + D-Mannose <=> ADP + D-Mannose 6-phosphate (R01326, EC 2.7.1.1). Catalysed by hexokinase: 115441226, Hex-A (115442682).
2) D-Mannose 6-phosphate <=> D-Mannose 1-phosphate (R01818, EC 5.4.2.8). Catalysed by phosphomannomutase: Pmm2 (115448753).
3) D-Mannose 1-phosphate => GDP-mannose. GTP + D-Mannose 1-phosphate <=> Diphosphate + GDP-mannose (R00885, EC 2.7.7.13). Catalysed by mannose-1-phosphate guanylyltransferase: Gmppb (115442189), Gmppa (115454599).

[Reaction sequence 2]
1) GDP-mannose => GDP-4-dehydro-6-deoxy-D-mannose. GDP-mannose <=> GDP-4-dehydro-6-deoxy-D-mannose + H2O (R00888, EC 4.2.1.47). Catalysed by GDPmannose 4,6-dehydratase: Gmd (115450789).
2) GDP-4-dehydro-6-deoxy-D-mannose => GDP-L-fucose. GDP-L-fucose + NADP+ <=> GDP-4-dehydro-6-deoxy-D-mannose + NADPH + H+ (R05692, EC 1.1.1.271). Catalysed by GDP-L-fucose synthase: Gmer (115448122).

[Further reactions]
- D-Fructose 6-phosphate <=> D-Mannose 6-phosphate. D-Mannose 6-phosphate <=> D-Fructose 6-phosphate (R00772, EC 5.3.1.8). Catalysed by mannose-6-phosphate isomerase: Mpi (115445582).
- D-Fructose => D-Fructose 6-phosphate. ATP + D-Fructose <=> ADP + D-Fructose 6-phosphate (R00760, EC 2.7.1.1). Catalysed by hexokinase: 115441226, Hex-A.
- D-Fructose 6-phosphate => D-Fructose 1,6-bisphosphate. ATP + D-Fructose 6-phosphate <=> ADP + D-Fructose 1,6-bisphosphate (R00756, EC 2.7.1.11). Catalysed by 6-phosphofructokinase 1: Pfk (115447774).
- D-Fructose 1,6-bisphosphate => D-Fructose 6-phosphate. D-Fructose 1,6-bisphosphate + H2O <=> D-Fructose 6-phosphate + Orthophosphate (R00762, EC 3.1.3.11). Catalysed by fructose-1,6-bisphosphatase I: fbp (115451181).
- D-Fructose 1,6-bisphosphate <=> D-Glyceraldehyde 3-phosphate. D-Fructose 1,6-bisphosphate <=> Glycerone phosphate + D-Glyceraldehyde 3-phosphate (R01068, EC 4.1.2.13). Catalysed by fructose-bisphosphate aldolase, class I: 115452350, Ald1 (115455011).
- D-Glyceraldehyde 3-phosphate <=> Glycerone phosphate (R01015, EC 5.3.1.1). Catalysed by triosephosphate isomerase (TIM): Tpi (115447968).
- beta-D-Fructose 2,6-bisphosphate => D-Fructose 6-phosphate. beta-D-Fructose 2,6-bisphosphate + H2O <=> D-Fructose 6-phosphate + Orthophosphate (R00763, EC 3.1.3.46). Catalysed by 6-phosphofructo-2-kinase / fructose-2,6-biphosphatase 3: 115446685; 6-phosphofructo-2-kinase / fructose-2,6-biphosphatase 2: Pfrx (115446543).
- D-Fructose 1-phosphate <=> Glycerone phosphate + D-Glyceraldehyde (R02568, EC 4.1.2.13). Catalysed by fructose-bisphosphate aldolase, class I: 115452350, Ald1.
- beta-D-Fructose 2,6-bisphosphate => beta-D-Fructose 6-phosphate. beta-D-Fructose 2,6-bisphosphate + H2O <=> beta-D-Fructose 6-phosphate + Orthophosphate (R02731, EC 3.1.3.46). Catalysed by 6-phosphofructo-2-kinase / fructose-2,6-biphosphatase 3: 115446685.
- D-Sorbitol <=> D-Fructose. D-Sorbitol + NAD+ <=> D-Fructose + NADH + H+ (R00875, EC 1.1.1.14). Catalysed by L-iditol 2-dehydrogenase: 115448306, 115448307, 119188655.
- D-Sorbitol <=> alpha-D-Glucose. D-Sorbitol + NADP+ <=> alpha-D-Glucose + NADPH + H+ (R01787, EC 1.1.1.21). Catalysed by aldehyde reductase: 119192049, 115451446, 115451940.
- alpha-D-Glucose <=> D-Fructose (R00878, EC 5.3.1.5). Catalysed by xylose isomerase: 115449557.
- L-Fuconate => 2-Dehydro-3-deoxy-L-fuconate. L-Fuconate <=> 2-Dehydro-3-deoxy-L-fuconate + H2O (R03688, EC 4.2.1.68). Catalysed by L-fuconate dehydratase: 115443787.

This pathway is Fructose and mannose metabolism - Manduca sexta (tobacco hornworm).
KEGG pathway msex00051
Class: Metabolism > Carbohydrate metabolism

[Modules complete in this genome]
- GDP-L-Fuc biosynthesis, GDP-Man => GDP-L-Fuc (M01016)
- GDP-Man biosynthesis, Man => GDP-Man (M01015)
- GDP-Man biosynthesis, Fru-6P => GDP-Man (M01000)
